Fatty acid biosynthesis - Bordetella sp. H567
KEGG pathway boh00061
Organism: Bordetella sp. H567 (Prokaryotes > Bacteria > Betaproteobacteria > Bordetella)
The steps and any description are KEGG's general ones. This genome's genes are matched to them by orthology.
Class: Metabolism > Lipid metabolism

Fatty acid biosynthesis, elongation (module M00083, complete in this genome):
1) Acetyl-[acyl-carrier protein] + Malonyl-[acyl-carrier protein] => Acetoacetyl-[acp]. Acetyl-[acyl-carrier protein] + Malonyl-[acyl-carrier protein] <=> Acetoacetyl-[acp] + CO2 + Acyl-carrier protein (R04355, EC 2.3.1.179, 2.3.1.41). Catalysed by 3-oxoacyl-[acyl-carrier-protein] synthase I: AKI39_09460; 3-oxoacyl-[acyl-carrier-protein] synthase II: AKI39_07710, AKI39_09445.
2) Acetoacetyl-[acp] <=> (3R)-3-Hydroxybutanoyl-[acyl-carrier protein]. (3R)-3-Hydroxybutanoyl-[acyl-carrier protein] + NADP+ <=> Acetoacetyl-[acp] + NADPH + H+ (R04533, EC 1.1.1.100). Catalysed by 3-oxoacyl-[acyl-carrier protein] reductase: AKI39_07240, fabG (AKI39_07700), fabG (AKI39_09450), AKI39_12260, AKI39_14780, AKI39_14885, AKI39_15015, AKI39_16260, AKI39_16345, AKI39_18100, AKI39_20835, AKI39_20990, AKI39_21645.
3) (3R)-3-Hydroxybutanoyl-[acyl-carrier protein] <=> But-2-enoyl-[acyl-carrier protein]. (3R)-3-Hydroxybutanoyl-[acyl-carrier protein] <=> But-2-enoyl-[acyl-carrier protein] + H2O (R04428, EC 4.2.1.59). Catalysed by 3-hydroxyacyl-[acyl-carrier-protein] dehydratase: fabZ (AKI39_10805).
4) But-2-enoyl-[acyl-carrier protein] <=> Butyryl-[acp]. Butyryl-[acp] + NAD+ <=> But-2-enoyl-[acyl-carrier protein] + NADH + H+ (R04429, EC 1.3.1.9). Catalysed by enoyl-[acyl-carrier protein] reductase I: AKI39_03515, AKI39_20105; enoyl-[acyl-carrier protein] reductase II: AKI39_12865. Alternatively: Butyryl-[acp] + NADP+ <=> But-2-enoyl-[acyl-carrier protein] + NADPH + H+ (R04430, EC 1.3.1.10). Catalysed by enoyl-[acyl-carrier protein] reductase I: AKI39_03515, AKI39_20105.
5) Butyryl-[acp] + Malonyl-[acyl-carrier protein] => 3-Oxohexanoyl-[acp]. Butyryl-[acp] + Malonyl-[acyl-carrier protein] <=> 3-Oxohexanoyl-[acp] + CO2 + Acyl-carrier protein (R04952, EC 2.3.1.179, 2.3.1.41). Catalysed by 3-oxoacyl-[acyl-carrier-protein] synthase I: AKI39_09460; 3-oxoacyl-[acyl-carrier-protein] synthase II: AKI39_07710, AKI39_09445.
6) 3-Oxohexanoyl-[acp] <=> (3R)-3-Hydroxyhexanoyl-[acyl-carrier protein]. (3R)-3-Hydroxyhexanoyl-[acyl-carrier protein] + NADP+ <=> 3-Oxohexanoyl-[acp] + NADPH + H+ (R04953, EC 1.1.1.100). Catalysed by 3-oxoacyl-[acyl-carrier protein] reductase: AKI39_07240, fabG, AKI39_12260, AKI39_14780, AKI39_14885, AKI39_15015, AKI39_16260, AKI39_16345, AKI39_18100, AKI39_20835, AKI39_20990, AKI39_21645.
7) (3R)-3-Hydroxyhexanoyl-[acyl-carrier protein] <=> trans-Hex-2-enoyl-[acp]. (3R)-3-Hydroxyhexanoyl-[acyl-carrier protein] <=> trans-Hex-2-enoyl-[acp] + H2O (R04954, EC 4.2.1.59). Catalysed by 3-hydroxyacyl-[acyl-carrier-protein] dehydratase: fabZ.
8) trans-Hex-2-enoyl-[acp] <=> Hexanoyl-[acp]. Hexanoyl-[acp] + NAD+ <=> trans-Hex-2-enoyl-[acp] + NADH + H+ (R04955, EC 1.3.1.9). Catalysed by enoyl-[acyl-carrier protein] reductase I: AKI39_03515, AKI39_20105; enoyl-[acyl-carrier protein] reductase II: AKI39_12865. Alternatively: Hexanoyl-[acp] + NADP+ <=> trans-Hex-2-enoyl-[acp] + NADPH + H+ (R04956, EC 1.3.1.10). Catalysed by enoyl-[acyl-carrier protein] reductase I: AKI39_03515, AKI39_20105.
9) Hexanoyl-[acp] + Malonyl-[acyl-carrier protein] => 3-Oxooctanoyl-[acp]. Hexanoyl-[acp] + Malonyl-[acyl-carrier protein] <=> 3-Oxooctanoyl-[acp] + CO2 + Acyl-carrier protein (R04957, EC 2.3.1.179, 2.3.1.41). Catalysed by 3-oxoacyl-[acyl-carrier-protein] synthase I: AKI39_09460; 3-oxoacyl-[acyl-carrier-protein] synthase II: AKI39_07710, AKI39_09445.
10) 3-Oxooctanoyl-[acp] <=> (3R)-3-Hydroxyoctanoyl-[acyl-carrier protein]. (3R)-3-Hydroxyoctanoyl-[acyl-carrier protein] + NADP+ <=> 3-Oxooctanoyl-[acp] + NADPH + H+ (R04536, EC 1.1.1.100). Catalysed by 3-oxoacyl-[acyl-carrier protein] reductase: AKI39_07240, fabG, AKI39_12260, AKI39_14780, AKI39_14885, AKI39_15015, AKI39_16260, AKI39_16345, AKI39_18100, AKI39_20835, AKI39_20990, AKI39_21645.
11) (3R)-3-Hydroxyoctanoyl-[acyl-carrier protein] <=> trans-Oct-2-enoyl-[acp]. (3R)-3-Hydroxyoctanoyl-[acyl-carrier protein] <=> trans-Oct-2-enoyl-[acp] + H2O (R04537, EC 4.2.1.59). Catalysed by 3-hydroxyacyl-[acyl-carrier-protein] dehydratase: fabZ.
12) trans-Oct-2-enoyl-[acp] <=> Octanoyl-[acp]. Octanoyl-[acp] + NAD+ <=> trans-Oct-2-enoyl-[acp] + NADH + H+ (R04958, EC 1.3.1.9). Catalysed by enoyl-[acyl-carrier protein] reductase I: AKI39_03515, AKI39_20105; enoyl-[acyl-carrier protein] reductase II: AKI39_12865. Alternatively: Octanoyl-[acp] + NADP+ <=> trans-Oct-2-enoyl-[acp] + NADPH + H+ (R04959, EC 1.3.1.10). Catalysed by enoyl-[acyl-carrier protein] reductase I: AKI39_03515, AKI39_20105.
13) Octanoyl-[acp] + Malonyl-[acyl-carrier protein] => 3-Oxodecanoyl-[acp]. Octanoyl-[acp] + Malonyl-[acyl-carrier protein] <=> 3-Oxodecanoyl-[acp] + CO2 + Acyl-carrier protein (R04960, EC 2.3.1.179, 2.3.1.41). Catalysed by 3-oxoacyl-[acyl-carrier-protein] synthase I: AKI39_09460; 3-oxoacyl-[acyl-carrier-protein] synthase II: AKI39_07710, AKI39_09445.
14) 3-Oxodecanoyl-[acp] <=> (3R)-3-Hydroxydecanoyl-[acyl-carrier protein]. (3R)-3-Hydroxydecanoyl-[acyl-carrier protein] + NADP+ <=> 3-Oxodecanoyl-[acp] + NADPH (R04534, EC 1.1.1.100). Catalysed by 3-oxoacyl-[acyl-carrier protein] reductase: AKI39_07240, fabG, AKI39_12260, AKI39_14780, AKI39_14885, AKI39_15015, AKI39_16260, AKI39_16345, AKI39_18100, AKI39_20835, AKI39_20990, AKI39_21645.
15) (3R)-3-Hydroxydecanoyl-[acyl-carrier protein] <=> trans-Dec-2-enoyl-[acp]. (3R)-3-Hydroxydecanoyl-[acyl-carrier protein] <=> trans-Dec-2-enoyl-[acp] + H2O (R04535, EC 4.2.1.59). Catalysed by 3-hydroxyacyl-[acyl-carrier-protein] dehydratase: fabZ.
16) trans-Dec-2-enoyl-[acp] <=> Decanoyl-[acp]. Decanoyl-[acp] + NAD+ <=> trans-Dec-2-enoyl-[acp] + NADH + H+ (R04961, EC 1.3.1.9). Catalysed by enoyl-[acyl-carrier protein] reductase I: AKI39_03515, AKI39_20105; enoyl-[acyl-carrier protein] reductase II: AKI39_12865. Alternatively: Decanoyl-[acp] + NADP+ <=> trans-Dec-2-enoyl-[acp] + NADPH + H+ (R04962, EC 1.3.1.10). Catalysed by enoyl-[acyl-carrier protein] reductase I: AKI39_03515, AKI39_20105.
17) Decanoyl-[acp] + Malonyl-[acyl-carrier protein] => 3-Oxododecanoyl-[acp]. Decanoyl-[acp] + Malonyl-[acyl-carrier protein] <=> 3-Oxododecanoyl-[acp] + CO2 + Acyl-carrier protein (R04963, EC 2.3.1.179, 2.3.1.41). Catalysed by 3-oxoacyl-[acyl-carrier-protein] synthase I: AKI39_09460; 3-oxoacyl-[acyl-carrier-protein] synthase II: AKI39_07710, AKI39_09445.
18) 3-Oxododecanoyl-[acp] <=> (3R)-3-Hydroxydodecanoyl-[acyl-carrier protein]. (3R)-3-Hydroxydodecanoyl-[acyl-carrier protein] + NADP+ <=> 3-Oxododecanoyl-[acp] + NADPH + H+ (R04964, EC 1.1.1.100). Catalysed by 3-oxoacyl-[acyl-carrier protein] reductase: AKI39_07240, fabG, AKI39_12260, AKI39_14780, AKI39_14885, AKI39_15015, AKI39_16260, AKI39_16345, AKI39_18100, AKI39_20835, AKI39_20990, AKI39_21645.
19) (3R)-3-Hydroxydodecanoyl-[acyl-carrier protein] <=> trans-Dodec-2-enoyl-[acp]. (3R)-3-Hydroxydodecanoyl-[acyl-carrier protein] <=> trans-Dodec-2-enoyl-[acp] + H2O (R04965, EC 4.2.1.59). Catalysed by 3-hydroxyacyl-[acyl-carrier-protein] dehydratase: fabZ.
20) trans-Dodec-2-enoyl-[acp] <=> Dodecanoyl-[acyl-carrier protein]. Dodecanoyl-[acyl-carrier protein] + NAD+ <=> trans-Dodec-2-enoyl-[acp] + NADH + H+ (R04724, EC 1.3.1.9). Catalysed by enoyl-[acyl-carrier protein] reductase I: AKI39_03515, AKI39_20105; enoyl-[acyl-carrier protein] reductase II: AKI39_12865. Alternatively: Dodecanoyl-[acyl-carrier protein] + NADP+ <=> trans-Dodec-2-enoyl-[acp] + NADPH + H+ (R04725, EC 1.3.1.10). Catalysed by enoyl-[acyl-carrier protein] reductase I: AKI39_03515, AKI39_20105.
21) Dodecanoyl-[acyl-carrier protein] + Malonyl-[acyl-carrier protein] => 3-Oxotetradecanoyl-[acp]. Dodecanoyl-[acyl-carrier protein] + Malonyl-[acyl-carrier protein] <=> 3-Oxotetradecanoyl-[acp] + CO2 + Acyl-carrier protein (R04726, EC 2.3.1.179, 2.3.1.41). Catalysed by 3-oxoacyl-[acyl-carrier-protein] synthase I: AKI39_09460; 3-oxoacyl-[acyl-carrier-protein] synthase II: AKI39_07710, AKI39_09445.
22) 3-Oxotetradecanoyl-[acp] <=> (3R)-3-Hydroxytetradecanoyl-[acyl-carrier protein]. (3R)-3-Hydroxytetradecanoyl-[acyl-carrier protein] + NADP+ <=> 3-Oxotetradecanoyl-[acp] + NADPH + H+ (R04566, EC 1.1.1.100). Catalysed by 3-oxoacyl-[acyl-carrier protein] reductase: AKI39_07240, fabG, AKI39_12260, AKI39_14780, AKI39_14885, AKI39_15015, AKI39_16260, AKI39_16345, AKI39_18100, AKI39_20835, AKI39_20990, AKI39_21645.
23) (3R)-3-Hydroxytetradecanoyl-[acyl-carrier protein] <=> trans-Tetradec-2-enoyl-[acp]. (3R)-3-Hydroxytetradecanoyl-[acyl-carrier protein] <=> trans-Tetradec-2-enoyl-[acp] + H2O (R04568, EC 4.2.1.59). Catalysed by 3-hydroxyacyl-[acyl-carrier-protein] dehydratase: fabZ.
24) trans-Tetradec-2-enoyl-[acp] <=> Tetradecanoyl-[acp]. Tetradecanoyl-[acp] + NAD+ <=> trans-Tetradec-2-enoyl-[acp] + NADH + H+ (R04966, EC 1.3.1.9). Catalysed by enoyl-[acyl-carrier protein] reductase I: AKI39_03515, AKI39_20105; enoyl-[acyl-carrier protein] reductase II: AKI39_12865. Alternatively: Tetradecanoyl-[acp] + NADP+ <=> trans-Tetradec-2-enoyl-[acp] + NADPH + H+ (R04967, EC 1.3.1.10). Catalysed by enoyl-[acyl-carrier protein] reductase I: AKI39_03515, AKI39_20105.
25) Tetradecanoyl-[acp] + Malonyl-[acyl-carrier protein] => 3-Oxohexadecanoyl-[acp]. Tetradecanoyl-[acp] + Malonyl-[acyl-carrier protein] <=> 3-Oxohexadecanoyl-[acp] + CO2 + Acyl-carrier protein (R04968, EC 2.3.1.179, 2.3.1.41). Catalysed by 3-oxoacyl-[acyl-carrier-protein] synthase I: AKI39_09460; 3-oxoacyl-[acyl-carrier-protein] synthase II: AKI39_07710, AKI39_09445.
26) 3-Oxohexadecanoyl-[acp] <=> (3R)-3-Hydroxypalmitoyl-[acyl-carrier protein]. (3R)-3-Hydroxypalmitoyl-[acyl-carrier protein] + NADP+ <=> 3-Oxohexadecanoyl-[acp] + NADPH + H+ (R04543, EC 1.1.1.100). Catalysed by 3-oxoacyl-[acyl-carrier protein] reductase: AKI39_07240, fabG, AKI39_12260, AKI39_14780, AKI39_14885, AKI39_15015, AKI39_16260, AKI39_16345, AKI39_18100, AKI39_20835, AKI39_20990, AKI39_21645.
27) (3R)-3-Hydroxypalmitoyl-[acyl-carrier protein] <=> trans-Hexadec-2-enoyl-[acp]. (3R)-3-Hydroxypalmitoyl-[acyl-carrier protein] <=> trans-Hexadec-2-enoyl-[acp] + H2O (R04544, EC 4.2.1.59). Catalysed by 3-hydroxyacyl-[acyl-carrier-protein] dehydratase: fabZ.
28) trans-Hexadec-2-enoyl-[acp] <=> Hexadecanoyl-[acp]. Hexadecanoyl-[acp] + NAD+ <=> trans-Hexadec-2-enoyl-[acp] + NADH + H+ (R04969, EC 1.3.1.9). Catalysed by enoyl-[acyl-carrier protein] reductase I: AKI39_03515, AKI39_20105; enoyl-[acyl-carrier protein] reductase II: AKI39_12865. Alternatively: Hexadecanoyl-[acp] + NADP+ <=> trans-Hexadec-2-enoyl-[acp] + NADPH + H+ (R04970, EC 1.3.1.10). Catalysed by enoyl-[acyl-carrier protein] reductase I: AKI39_03515, AKI39_20105.

Fatty acid biosynthesis, initiation (module M00082, complete in this genome):
1) Acetyl-CoA <=> Malonyl-CoA. ATP + Acetyl-CoA + HCO3- <=> ADP + Orthophosphate + Malonyl-CoA (R00742, EC 6.4.1.2). Catalysed by acetyl-CoA carboxylase, biotin carboxylase subunit: AKI39_02855; acetyl-CoA carboxylase carboxyl transferase subunit alpha: AKI39_07005; acetyl-CoA carboxylase carboxyl transferase subunit beta: AKI39_07630; acetyl-CoA carboxylase biotin carboxyl carrier protein: AKI39_02850.
2) Malonyl-CoA => Malonyl-[acyl-carrier protein]. Malonyl-CoA + Acyl-carrier protein <=> CoA + Malonyl-[acyl-carrier protein] (R01626, EC 2.3.1.39). Catalysed by [acyl-carrier-protein] S-malonyltransferase: AKI39_07695, AKI39_22325.
3) From the substrate of step 1: Acetyl-CoA => Acetyl-[acyl-carrier protein]. Reaction R01624. No gene is listed for this step.
4) Acetyl-[acyl-carrier protein] + Malonyl-[acyl-carrier protein] => Acetoacetyl-[acp]. Reaction R04355 (AKI39_09460, AKI39_07710, AKI39_09445), as in step 1 of module M00083.
* Alternative to steps 3-4: Acetyl-CoA + Malonyl-[acyl-carrier protein] => Acetoacetyl-[acp]. Acetyl-CoA + Malonyl-[acyl-carrier protein] <=> Acetoacetyl-[acp] + CoA + CO2 (R10707, EC 2.3.1.180). Catalysed by 3-oxoacyl-[acyl-carrier-protein] synthase III: AKI39_07690.

Further reactions:
* Hexadecanoic acid => Palmitoyl-CoA. ATP + Hexadecanoic acid + CoA <=> AMP + Palmitoyl-CoA + Diphosphate (R01280, EC 6.2.1.3). Catalysed by long-chain-fatty-acid---CoA ligase: AKI39_11675, AKI39_19520, AKI39_23190.
* Acyl-[acyl-carrier protein] + Malonyl-[acyl-carrier protein] => 3-Oxoacyl-[acyl-carrier protein]. Acyl-[acyl-carrier protein] + Malonyl-[acyl-carrier protein] <=> 3-Oxoacyl-[acyl-carrier protein] + CO2 + Acyl-carrier protein (R02768, EC 2.3.1.179, 2.3.1.41). Catalysed by 3-oxoacyl-[acyl-carrier-protein] synthase I: AKI39_09460; 3-oxoacyl-[acyl-carrier-protein] synthase II: AKI39_07710, AKI39_09445.
* 3-Oxoacyl-[acyl-carrier protein] <=> (3R)-3-Hydroxyacyl-[acyl-carrier protein]. (3R)-3-Hydroxyacyl-[acyl-carrier protein] + NADP+ <=> 3-Oxoacyl-[acyl-carrier protein] + NADPH + H+ (R02767, EC 1.1.1.100). Catalysed by 3-oxoacyl-[acyl-carrier protein] reductase: AKI39_07240, fabG, AKI39_12260, AKI39_14780, AKI39_14885, AKI39_15015, AKI39_16260, AKI39_16345, AKI39_18100, AKI39_20835, AKI39_20990, AKI39_21645.
* (3R)-3-Hydroxyacyl-[acyl-carrier protein] <=> trans-2,3-Dehydroacyl-[acyl-carrier protein]. (3R)-3-Hydroxyacyl-[acyl-carrier protein] <=> trans-2,3-Dehydroacyl-[acyl-carrier protein] + H2O (R10208, EC 4.2.1.59). Catalysed by 3-hydroxyacyl-[acyl-carrier-protein] dehydratase: fabZ.
* trans-2,3-Dehydroacyl-[acyl-carrier protein] <=> Acyl-[acyl-carrier protein]. Acyl-[acyl-carrier protein] + NAD+ <=> trans-2,3-Dehydroacyl-[acyl-carrier protein] + NADH + H+ (R01403, EC 1.3.1.9). Catalysed by enoyl-[acyl-carrier protein] reductase I: AKI39_03515, AKI39_20105; enoyl-[acyl-carrier protein] reductase II: AKI39_12865.
* trans-2,3-Dehydroacyl-[acyl-carrier protein] <=> Acyl-[acyl-carrier protein]. Acyl-[acyl-carrier protein] + NADP+ <=> trans-2,3-Dehydroacyl-[acyl-carrier protein] + NADPH + H+ (R01404, EC 1.3.1.10). Catalysed by enoyl-[acyl-carrier protein] reductase I: AKI39_03515, AKI39_20105.
* Hexadecanoyl-[acp] + Malonyl-[acyl-carrier protein] => 3-Oxostearoyl-[acp]. Hexadecanoyl-[acp] + Malonyl-[acyl-carrier protein] <=> 3-Oxostearoyl-[acp] + Acyl-carrier protein + CO2 (R07762, EC 2.3.1.179, 2.3.1.41). Catalysed by 3-oxoacyl-[acyl-carrier-protein] synthase I: AKI39_09460; 3-oxoacyl-[acyl-carrier-protein] synthase II: AKI39_07710, AKI39_09445.
* 3-Oxostearoyl-[acp] <=> (3R)-3-Hydroxyoctadecanoyl-[acyl-carrier protein]. 3-Oxostearoyl-[acp] + NADPH + H+ <=> (3R)-3-Hydroxyoctadecanoyl-[acyl-carrier protein] + NADP+ (R07763, EC 1.1.1.100). Catalysed by 3-oxoacyl-[acyl-carrier protein] reductase: AKI39_07240, fabG, AKI39_12260, AKI39_14780, AKI39_14885, AKI39_15015, AKI39_16260, AKI39_16345, AKI39_18100, AKI39_20835, AKI39_20990, AKI39_21645.
* (3R)-3-Hydroxyoctadecanoyl-[acyl-carrier protein] <=> (2E)-Octadecenoyl-[acp]. (3R)-3-Hydroxyoctadecanoyl-[acyl-carrier protein] <=> (2E)-Octadecenoyl-[acp] + H2O (R07764, EC 2.3.1.-, 4.2.1.-). Catalysed by 3-hydroxyacyl-[acyl-carrier-protein] dehydratase: fabZ.
* (2E)-Octadecenoyl-[acp] <=> Octadecanoyl-[acyl-carrier protein]. (2E)-Octadecenoyl-[acp] + NADH + H+ <=> Octadecanoyl-[acyl-carrier protein] + NAD+ (R07765, EC 1.3.1.9). Catalysed by enoyl-[acyl-carrier protein] reductase I: AKI39_03515, AKI39_20105; enoyl-[acyl-carrier protein] reductase II: AKI39_12865.
* Long-chain fatty acid => Long-chain acyl-CoA. ATP + Long-chain fatty acid + CoA <=> AMP + Diphosphate + Long-chain acyl-CoA (R00390, EC 6.2.1.3). Catalysed by long-chain-fatty-acid---CoA ligase: AKI39_11675, AKI39_19520, AKI39_23190.

Other genes on the map:
* AKI39_07705: acyl carrier protein [K02078]
* AKI39_09510: acyl carrier protein [K02078]
* AKI39_09515: acyl carrier protein [K02078]

Modules complete in this genome:
* beta-Oxidation, acyl-CoA synthesis (M00086)
* Fatty acid biosynthesis, initiation (M00082)
* Fatty acid biosynthesis, elongation (M00083)
